A KEGG organism pathway
Organism: Alcaligenes parafaecalis HL2 (Prokaryotes > Bacteria > Betaproteobacteria > Burkholderiales)
Projected from a reference pathway through KEGG orthologs, so not all of it need apply to this organism.
Only part of this genome's gene assignments is listed here.

## Reactions
2-Phospho-D-glycerate <=> 3-Phospho-D-glycerate (R01518, EC 5.4.2.11). Catalysed by 2,3-bisphosphoglycerate-dependent phosphoglycerate mutase: gpmA (AB1Z35_10370).

This pathway is Methane metabolism - Alcaligenes parafaecalis HL2.
KEGG pathway apar00680
Class: Metabolism > Energy metabolism

Methane is metabolized principally by methanotrophs and methanogens in the global carbon cycle. Methanotrophs consume methane as the only source of carbon, while methanogens produce methane as a metabolic byproduct. Methylotrophs, which are microorganisms that can obtain energy for growth by oxidizing one-carbon compounds, such as methanol and methane, are situated between methanotrophs and methanogens. Methanogens can obtain energy for growth by converting a limited number of substrates to methane under anaerobic conditions. Three types of methanogenic pathways are known: CO2 to methane, methanol to methane, and acetate to methane. Methanogens use 2-mercaptoethanesulfonate (CoM; coenzyme M) as the terminal methyl carrier in methanogenesis and have four enzymes for CoM biosynthesis. Coenzyme B-Coenzyme M heterodisulfide reductase (Hdr), requiring for the final reaction steps of methanogenic pathway, is divided into two types: cytoplasmic HdrABC in most methanogens and membrane-bound HdrED in Methanosarcina species. In methanotrophs and methyltrophs methane is oxidized to form formaldehyde, which is at the diverging point for further oxidation to CO2 for energy source and assimilation for biosynthesis. There are three pathways that convert formaldehyde to C2 or C3 compounds: serine pathway, ribulose monophosphate pathway, and xylulose monophosphate pathway. The first two pathways are found in prokaryotes and the third is found in yeast. As a special case of methylotrophs, various amines can be used as carbon sources in trimethylamine metabolism.
